A KEGG organism pathway
Organism: Cyanobacterium stanieri (Prokaryotes > Bacteria > Cyanobacteriota > Cyanobacterium)
Derived from the reference map by orthology, which does not show that the pathway is active here.

[Reaction sequence 1]
(1) Ammonia => L-Glutamine. ATP + L-Glutamate + Ammonia <=> ADP + Orthophosphate + L-Glutamine (R00253, EC 6.3.1.2). Catalysed by glutamine synthetase: Cyast_1756, Cyast_2883.
(2) L-Glutamine => Carbamoyl phosphate. 2 ATP + L-Glutamine + HCO3- + H2O <=> 2 ADP + Orthophosphate + L-Glutamate + Carbamoyl phosphate (R00575, EC 6.3.5.5). Catalysed by carbamoyl-phosphate synthase large subunit: Cyast_0485; carbamoyl-phosphate synthase small subunit: Cyast_1587.
(3) Carbamoyl phosphate => L-Citrulline. Carbamoyl phosphate + L-Ornithine <=> Orthophosphate + L-Citrulline (R01398, EC 2.1.3.3). Catalysed by ornithine carbamoyltransferase: Cyast_2383.
(4) L-Citrulline => N-(L-Arginino)succinate. ATP + L-Citrulline + L-Aspartate <=> AMP + Diphosphate + N-(L-Arginino)succinate (R01954, EC 6.3.4.5). Catalysed by argininosuccinate synthase: Cyast_0077.
(5) N-(L-Arginino)succinate => L-Arginine. N-(L-Arginino)succinate <=> Fumarate + L-Arginine (R01086, EC 4.3.2.1). Catalysed by argininosuccinate lyase: Cyast_1433.
(6) L-Arginine => CO2 + Ammonia. L-Arginine + 2 H2O <=> L-Ornithine + CO2 + 2 Ammonia (R13308, EC 3.5.3.27). Catalysed by arginine dihydrolase / ornithine cyclodeaminase: Cyast_2086.

[Reaction sequence 2]
(1) L-Glutamate => N-Acetyl-L-glutamate. Acetyl-CoA + L-Glutamate <=> CoA + N-Acetyl-L-glutamate (R00259, EC 2.3.1.1). Catalysed by glutamate N-acetyltransferase / amino-acid N-acetyltransferase: Cyast_2641.
(2) N-Acetyl-L-glutamate => N-Acetyl-L-glutamate 5-phosphate. ATP + N-Acetyl-L-glutamate <=> ADP + N-Acetyl-L-glutamate 5-phosphate (R02649, EC 2.7.2.8). Catalysed by acetylglutamate kinase: Cyast_2310.
(3) N-Acetyl-L-glutamate 5-phosphate => N-Acetyl-L-glutamate 5-semialdehyde. N-Acetyl-L-glutamate 5-semialdehyde + Orthophosphate + NADP+ <=> N-Acetyl-L-glutamate 5-phosphate + NADPH + H+ (R03443, EC 1.2.1.38). Catalysed by N-acetyl-gamma-glutamyl-phosphate reductase: Cyast_2138.
(4) N-Acetyl-L-glutamate 5-semialdehyde => N-Acetylornithine. N-Acetylornithine + 2-Oxoglutarate <=> N-Acetyl-L-glutamate 5-semialdehyde + L-Glutamate (R02283, EC 2.6.1.11). Catalysed by acetylornithine/N-succinyldiaminopimelate aminotransferase: Cyast_1443.
(5) N-Acetylornithine <=> L-Ornithine. N-Acetylornithine + L-Glutamate <=> L-Ornithine + N-Acetyl-L-glutamate (R02282, EC 2.3.1.35). Catalysed by glutamate N-acetyltransferase / amino-acid N-acetyltransferase: Cyast_2641.

[Further reactions]
L-Glutamate <=> Ammonia. L-Glutamate + NADP+ + H2O <=> 2-Oxoglutarate + Ammonia + NADPH + H+ (R00248, EC 1.4.1.4). Catalysed by glutamate dehydrogenase (NADP+): Cyast_1011.
L-Glutamine => Ammonia. L-Glutamine + H2O <=> L-Glutamate + Ammonia (R00256, EC 3.5.1.2, 6.3.5.5). Catalysed by carbamoyl-phosphate synthase large subunit: Cyast_0485; carbamoyl-phosphate synthase small subunit: Cyast_1587; phosphoribosylformylglycinamidine synthase subunit PurQ / glutaminase: Cyast_0947.
Urea => Ammonia + HCO3-. Urea + 2 H2O <=> HCO3- + 2 Ammonia (R13420, EC 3.5.1.5). Catalysed by urease subunit alpha: Cyast_1956; urease subunit beta: Cyast_1557; urease subunit gamma: Cyast_0096.
2-Oxoglutarate => L-Glutamate. L-Aspartate + 2-Oxoglutarate <=> Oxaloacetate + L-Glutamate (R00355, EC 2.6.1.1). Catalysed by aspartate aminotransferase: Cyast_2053.

Name of this pathway: Arginine biosynthesis - Cyanobacterium stanieri
KEGG pathway csn00220
Class: Metabolism > Amino acid metabolism

[Modules complete in this genome]
Ornithine biosynthesis, glutamate => ornithine (M00028)
Arginine biosynthesis, ornithine => arginine (M00844)
Ornithine-ammonia cycle (M00978)
